# Oxidative phosphorylation - Lottia gigantea (owl limpet)
KEGG pathway lgi00190
Organism: Lottia gigantea (owl limpet) (Eukaryotes > Animals > other Protostomes > Mollusks)
Genes are placed on KEGG's reference pathway by orthology. The organism may not use every step.
Class: Metabolism > Energy metabolism

Reactions
* Succinate + Quinone => Fumarate + Hydroquinone. Quinone + Succinate <=> Hydroquinone + Fumarate (R02164, EC 1.3.5.1). Catalysed by succinate dehydrogenase (ubiquinone) flavoprotein subunit: LOTGIDRAFT_221335; succinate dehydrogenase (ubiquinone) iron-sulfur subunit: LOTGIDRAFT_160203; succinate dehydrogenase (ubiquinone) cytochrome b560 subunit: LOTGIDRAFT_209250; succinate dehydrogenase (ubiquinone) membrane anchor subunit: LOTGIDRAFT_115222.
* Ubiquinone + NADH + H+ => Ubiquinol + NAD+. Ubiquinone + NADH + H+ + 4 H+ <=> Ubiquinol + NAD+ + 4 H+ (R11945, EC 7.1.1.2). Catalysed by NADH dehydrogenase (ubiquinone) Fe-S protein 1: LOTGIDRAFT_206956; NADH dehydrogenase (ubiquinone) Fe-S protein 2: LOTGIDRAFT_213061; NADH dehydrogenase (ubiquinone) Fe-S protein 3: LOTGIDRAFT_135579; NADH dehydrogenase (ubiquinone) Fe-S protein 7: LOTGIDRAFT_126242; NADH dehydrogenase (ubiquinone) Fe-S protein 8: LOTGIDRAFT_160698; NADH dehydrogenase (ubiquinone) flavoprotein 1: LOTGIDRAFT_175100; NADH dehydrogenase (ubiquinone) flavoprotein 2: LOTGIDRAFT_211364.
* Ubiquinone + Succinate <=> Ubiquinol + Fumarate (R13223, EC 1.3.5.1). Catalysed by succinate dehydrogenase (ubiquinone) flavoprotein subunit: LOTGIDRAFT_221335; succinate dehydrogenase (ubiquinone) iron-sulfur subunit: LOTGIDRAFT_160203.

Other genes on the map
* LOTGIDRAFT_102351: hypothetical protein [K03937]
* LOTGIDRAFT_227917: hypothetical protein [K03938]
* LOTGIDRAFT_156565: hypothetical protein [K03939]
* LOTGIDRAFT_232408: hypothetical protein [K03948]
* LOTGIDRAFT_196021: hypothetical protein [K03949]
* LOTGIDRAFT_204660: hypothetical protein [K03950]
* LOTGIDRAFT_235069: hypothetical protein [K03951]
* LOTGIDRAFT_115810: hypothetical protein [K03952]
* LOTGIDRAFT_95075: hypothetical protein [K03953]
* LOTGIDRAFT_95085: hypothetical protein [K03954]
* LOTGIDRAFT_110237: hypothetical protein [K03955]
* LOTGIDRAFT_209731: hypothetical protein [K11352]
* LOTGIDRAFT_189171: hypothetical protein [K11353]
* LOTGIDRAFT_236028: hypothetical protein [K03958]
* LOTGIDRAFT_229348: hypothetical protein [K03960]
* LOTGIDRAFT_237068: hypothetical protein [K03961]
* LOTGIDRAFT_232340: hypothetical protein [K03962]
* LOTGIDRAFT_234648: hypothetical protein [K03963]
* LOTGIDRAFT_106520: hypothetical protein [K03964]
* LOTGIDRAFT_187941: hypothetical protein [K03965]
* LOTGIDRAFT_196202: hypothetical protein [K03966]
* LOTGIDRAFT_202405: hypothetical protein [K11351]
* LOTGIDRAFT_224073: hypothetical protein [K03885; EC 1.6.5.9]
* LOTGIDRAFT_108787: hypothetical protein [K00411; EC 7.1.1.8]
* LOTGIDRAFT_122247: hypothetical protein [K00413]
* LOTGIDRAFT_156673: hypothetical protein [K00415]
* LOTGIDRAFT_102443: hypothetical protein [K00416]
* LOTGIDRAFT_197554: hypothetical protein [K00417]
* LOTGIDRAFT_193359: hypothetical protein [K00418]
* LOTGIDRAFT_146559: hypothetical protein [K00419]
* LOTGIDRAFT_64495: hypothetical protein [K02257; EC 2.5.1.141]
* LOTGIDRAFT_98360: hypothetical protein [K02263]
* LOTGIDRAFT_98823: hypothetical protein [K02263]
* LOTGIDRAFT_157909: hypothetical protein [K02264]
* LOTGIDRAFT_227974: hypothetical protein [K02265]
* LOTGIDRAFT_238295: hypothetical protein [K02266]
* LOTGIDRAFT_184016: hypothetical protein [K02267]
* LOTGIDRAFT_155552: hypothetical protein [K02258]
* LOTGIDRAFT_117398: hypothetical protein [K02259; EC 1.17.99.9]
* LOTGIDRAFT_131471: hypothetical protein [K02260]
* LOTGIDRAFT_219589: hypothetical protein [K08738]
* LOTGIDRAFT_206617: hypothetical protein [K02132]
* LOTGIDRAFT_201878: hypothetical protein [K02133; EC 7.1.2.2]
* LOTGIDRAFT_235900: hypothetical protein [K02136]
* LOTGIDRAFT_158030: hypothetical protein [K02134]
* LOTGIDRAFT_183079: hypothetical protein [K02137]
* LOTGIDRAFT_210633: hypothetical protein [K02127]
* LOTGIDRAFT_204092: hypothetical protein [K02128]
* LOTGIDRAFT_203482: hypothetical protein [K02138]
* LOTGIDRAFT_230289: hypothetical protein [K02130]
* LOTGIDRAFT_230848: hypothetical protein [K02140]
* LOTGIDRAFT_236637: hypothetical protein [K02131]
* LOTGIDRAFT_185986: hypothetical protein [K02145; EC 7.1.2.2]
* LOTGIDRAFT_119755: hypothetical protein [K02147]
* LOTGIDRAFT_206255: hypothetical protein [K02148]
* LOTGIDRAFT_233963: hypothetical protein [K02149]
* LOTGIDRAFT_209321: hypothetical protein [K02150]
* LOTGIDRAFT_205831: hypothetical protein [K02151]
* LOTGIDRAFT_220690: hypothetical protein [K02152]
* LOTGIDRAFT_207139: hypothetical protein [K02144]
* LOTGIDRAFT_108161: hypothetical protein [K02154]
* LOTGIDRAFT_156984: hypothetical protein [K02154]
* LOTGIDRAFT_224185: hypothetical protein [K02155]
* LOTGIDRAFT_223715: hypothetical protein [K03661]
* LOTGIDRAFT_108853: hypothetical protein [K02146]
* LOTGIDRAFT_203893: hypothetical protein [K02153]
* LOTGIDRAFT_226773: hypothetical protein [K11725; EC 3.6.1.1, 3.1.3.-]
* LOTGIDRAFT_190068: hypothetical protein [K11726; EC 3.6.1.1]

Modules complete in this genome
* NADH dehydrogenase (ubiquinone) Fe-S protein/flavoprotein complex, mitochondria (M00143)
* Succinate dehydrogenase (ubiquinone) (M00148)
